NAD(+) biosynthesis in Limosa lapponica baueri

Class: Cofactor biosynthesis. Proteins placed by automatic annotation (unreviewed entries).

Sub-pathway: nicotinamide D-ribonucleotide from 5-phospho-alpha-D-ribose 1-diphosphate and nicotinamide
Step 1 of 1: nicotinamide phosphoribosyltransferase (EC 2.4.2.12). Genes: llap_7546 (A0A2I0U7T1)
  beta-nicotinamide D-ribonucleotide + diphosphate = 5-phospho-alpha-D-ribose 1-diphosphate + nicotinamide + H(+) [RHEA:16149]

Sub-pathway: nicotinate D-ribonucleotide from nicotinate
Step 1 of 1: nicotinate phosphoribosyltransferase (EC 6.3.4.21). Genes: llap_13549 (A0A2I0TQX1)
  5-phospho-alpha-D-ribose 1-diphosphate + nicotinate + ATP + H2O = nicotinate beta-D-ribonucleotide + ADP + phosphate + diphosphate [RHEA:36163]

Sub-pathway: deamido-NAD(+) from nicotinate D-ribonucleotide
Step 1 of 1: nicotinate-nucleotide adenylyltransferase (EC 2.7.7.18); nicotinamide-nucleotide adenylyltransferase (EC 2.7.7.1). Genes: llap_15091 (A0A2I0TLA0), llap_12502 (A0A2I0TTS8)
  nicotinate beta-D-ribonucleotide + ATP + H(+) = deamido-NAD(+) + diphosphate [RHEA:22860]
  beta-nicotinamide D-ribonucleotide + ATP + H(+) = diphosphate + NAD(+) [RHEA:21360]

Sub-pathway: quinolinate from L-kynurenine
Step 1 of 3: kynurenine 3-monooxygenase (EC 1.14.13.9). Genes: KMO (llap_9400, A0A2I0U2P5)
  L-kynurenine + NADPH + O2 + H(+) = 3-hydroxy-L-kynurenine + NADP(+) + H2O [RHEA:20545]
Step 2 of 3: kynureninase (EC 3.7.1.3). Genes: KYNU (llap_10076, A0A2I0U0Q1)
  3-hydroxy-L-kynurenine + H2O = 3-hydroxyanthranilate + L-alanine + H(+) [RHEA:25143]
  L-kynurenine + H2O = anthranilate + L-alanine + H(+) [RHEA:16813]
Step 3 of 3: 3-hydroxyanthranilate 3,4-dioxygenase (EC 1.13.11.6). Genes: HAAO (llap_2013, A0A2I0UNQ6)
  3-hydroxyanthranilate + O2 = (2Z,4Z)-2-amino-3-carboxymuconate 6-semialdehyde [RHEA:17953]
